Regulon: RrC6041_p2 targets (part 1 of 4)
Species: Raphanus raphanistrum
Database: PlantRegMap
Method: promoter scan with the factor's binding motif, no further support

Genes with the motif in their promoter (7774):
RrC1000_p2, RrC10022_p1, RrC1002_p4, RrC10031_p1, RrC10032_p1, RrC10033_p2, RrC10034_p1, RrC1003_p4, RrC1003_p8, RrC10043_p1, RrC10043_p2, RrC10044_p1, RrC1004_p3, RrC10050_p1, RrC10055_p1, RrC10062_p1, RrC10066_p1, RrC1006_p2, RrC1006_p5, RrC10070_p1, RrC10070_p2, RrC10079_p4, RrC10083_p2, RrC10089_p2, RrC1008_p5,
RrC10094_p3, RrC10096_p2, RrC1009_p3, RrC100_p3, RrC100_p4, RrC100_p6, RrC100_p7, RrC10101_p1, RrC10108_p3, RrC1010_p2, RrC1010_p6, RrC10115_p1, RrC10115_p2, RrC10117_p1, RrC1011_p1, RrC1011_p6, RrC10124_p1, RrC1012_p1, RrC10137_p1, RrC10137_p2, RrC1013_p5, RrC1013_p6, RrC1013_p7, RrC10141_p2, RrC10145_p1,
RrC10149_p1, RrC1014_p1, RrC1014_p2, RrC1014_p3, RrC10157_p1, RrC10158_p2, RrC10163_p2, RrC10164_p2, RrC10165_p2, RrC10165_p3, RrC1016_p1, RrC10178_p1, RrC1017_p3, RrC10187_p1, RrC1018_p1, RrC1018_p4, RrC10190_p1, RrC10191_p1, RrC10193_p1, RrC10198_p2, RrC101_p2, RrC10200_p2, RrC10208_p1, RrC10211_p2, RrC10219_p1,
RrC1021_p1, RrC10222_p2, RrC10224_p1, RrC10232_p1, RrC10233_p1, RrC10234_p1, RrC10234_p2, RrC10235_p1, RrC10237_p1, RrC1023_p4, RrC1023_p5, RrC10244_p2, RrC1024_p7, RrC1024_p8, RrC10250_p1, RrC10256_p2, RrC10257_p1, RrC1025_p1, RrC10263_p1, RrC10264_p2, RrC10265_p1, RrC10266_p1, RrC10268_p3, RrC1026_p1, RrC1026_p2,
RrC1026_p5, RrC10272_p1, RrC10274_p1, RrC10275_p3, RrC10285_p1, RrC10293_p1, RrC10293_p2, RrC10297_p1, RrC1029_p1, RrC10305_p1, RrC10309_p1, RrC10310_p1, RrC10311_p2, RrC10317_p3, RrC1031_p1, RrC1031_p3, RrC10322_p1, RrC10324_p1, RrC1032_p2, RrC1032_p3, RrC10330_p1, RrC10334_p2, RrC10337_p1, RrC1033_p2, RrC1033_p4,
RrC10346_p1, RrC1034_p5, RrC10353_p1, RrC10356_p2, RrC10359_p1, RrC10361_p1, RrC10366_p1, RrC10367_p1, RrC10368_p1, RrC1036_p1, RrC1036_p2, RrC1036_p5, RrC10371_p2, RrC10371_p3, RrC10372_p1, RrC10374_p1, RrC10376_p2, RrC10377_p2, RrC10387_p1, RrC1038_p1, RrC1038_p2, RrC1038_p3, RrC10390_p1, RrC10393_p2, RrC10394_p1,
RrC10398_p1, RrC10399_p2, RrC1039_p3, RrC103_p1, RrC103_p6, RrC10407_p1, RrC1040_p1, RrC1040_p2, RrC10413_p1, RrC10414_p1, RrC1041_p1, RrC1041_p3, RrC1041_p4, RrC10425_p1, RrC10427_p1, RrC10427_p2, RrC10430_p1, RrC10451_p1, RrC10451_p2, RrC10453_p1, RrC10455_p1, RrC10459_p1, RrC1045_p3, RrC10460_p1, RrC1046_p5,
RrC10472_p2, RrC10473_p1, RrC10475_p2, RrC10484_p3, RrC10486_p1, RrC10488_p2, RrC1048_p2, RrC10490_p2, RrC10492_p2, RrC10494_p1, RrC10496_p1, RrC10496_p2, RrC1049_p2, RrC104_p4, RrC104_p5, RrC104_p9, RrC10502_p1, RrC10507_p1, RrC1050_p2, RrC10518_p1, RrC1051_p2, RrC1051_p6, RrC10522_p1, RrC10528_p2, RrC1052_p3,
RrC1052_p4, RrC10532_p2, RrC10533_p1, RrC1053_p1, RrC10542_p1, RrC10542_p2, RrC1054_p2, RrC10550_p1, RrC10552_p1, RrC10556_p3, RrC10563_p1, RrC1056_p5, RrC10581_p2, RrC10583_p1, RrC10584_p1, RrC10587_p2, RrC10589_p1, RrC10592_p3, RrC10594_p1, RrC10594_p2, RrC10596_p1, RrC10596_p2, RrC10599_p1, RrC1059_p4, RrC105_p1,
RrC105_p2, RrC105_p8, RrC10601_p1, RrC10603_p1, RrC10607_p1, RrC1060_p2, RrC1060_p6, RrC10614_p1, RrC10616_p1, RrC10617_p2, RrC1061_p1, RrC10621_p1, RrC10626_p2, RrC1062_p5, RrC10630_p1, RrC10631_p1, RrC10632_p1, RrC10647_p2, RrC1064_p1, RrC1064_p2, RrC10651_p1, RrC10654_p1, RrC10657_p1, RrC1065_p4, RrC10665_p1,
RrC10672_p1, RrC10678_p1, RrC1067_p10, RrC1067_p6, RrC10689_p2, RrC1068_p1, RrC1068_p3, RrC10699_p1, RrC106_p1, RrC106_p3, RrC106_p5, RrC10700_p2, RrC10706_p1, RrC10707_p2, RrC1070_p1, RrC10711_p1, RrC10716_p1, RrC10719_p1, RrC10722_p1, RrC10727_p1, RrC10728_p1, RrC1072_p5, RrC10730_p3, RrC10739_p1, RrC1074_p1,
RrC10751_p1, RrC10753_p1, RrC10757_p1, RrC1075_p4, RrC10762_p1, RrC10764_p1, RrC10785_p1, RrC1078_p7, RrC1078_p8, RrC1079_p1, RrC107_p3, RrC10800_p1, RrC10808_p1, RrC1080_p1, RrC10812_p1, RrC10815_p1, RrC10817_p1, RrC10817_p2, RrC1081_p1, RrC10820_p1, RrC10828_p1, RrC10831_p1, RrC10831_p2, RrC10832_p1, RrC10832_p2,
RrC10839_p4, RrC1083_p6, RrC10843_p1, RrC10843_p2, RrC10847_p3, RrC1084_p6, RrC1084_p7, RrC1084_p8, RrC1084_p9, RrC10850_p1, RrC10852_p2, RrC1085_p1, RrC1085_p2, RrC10860_p1, RrC10864_p1, RrC10870_p1, RrC10871_p1, RrC10872_p1, RrC1087_p4, RrC10881_p1, RrC10885_p1, RrC1088_p1, RrC10890_p4, RrC10896_p1, RrC10899_p2,
RrC1089_p5, RrC1089_p6, RrC10907_p3, RrC1090_p2, RrC1090_p3, RrC10913_p1, RrC10917_p2, RrC10918_p1, RrC1091_p1, RrC1091_p2, RrC10922_p1, RrC10922_p2, RrC10923_p1, RrC10931_p2, RrC10932_p1, RrC10936_p1, RrC1093_p3, RrC1093_p4, RrC10942_p1, RrC1094_p2, RrC1094_p5, RrC10951_p1, RrC10959_p1, RrC1095_p5, RrC10962_p1,
RrC10966_p1, RrC1096_p3, RrC10974_p1, RrC10974_p2, RrC10975_p1, RrC10976_p2, RrC1097_p1, RrC10989_p1, RrC1098_p3, RrC10994_p1, RrC1099_p3, RrC109_p12, RrC109_p2, RrC109_p9, RrC10_p1, RrC10_p10, RrC10_p7, RrC10_p9, RrC11005_p1, RrC1100_p3, RrC11010_p1, RrC11014_p1, RrC11019_p1, RrC1101_p2, RrC11020_p1,
RrC11022_p1, RrC11024_p2, RrC11028_p1, RrC11030_p3, RrC11033_p1, RrC11038_p1, RrC1103_p2, RrC1103_p3, RrC1103_p4, RrC11043_p2, RrC1104_p3, RrC1104_p5, RrC11055_p2, RrC11059_p1, RrC11066_p1, RrC1106_p1, RrC1106_p5, RrC11089_p3, RrC11096_p1, RrC110_p1, RrC110_p10, RrC110_p4, RrC110_p5, RrC11100_p2, RrC1110_p3,
RrC1110_p4, RrC1110_p5, RrC1110_p6, RrC11114_p1, RrC11119_p1, RrC1111_p6, RrC11120_p1, RrC11124_p1, RrC11126_p1, RrC1112_p1, RrC11134_p1, RrC11134_p2, RrC11136_p1, RrC11137_p1, RrC1113_p3, RrC1113_p6, RrC11142_p3, RrC11145_p2, RrC1114_p2, RrC1114_p3, RrC1114_p4, RrC11153_p1, RrC1115_p1, RrC1115_p3, RrC1115_p5,
RrC11165_p1, RrC11168_p2, RrC11169_p1, RrC1116_p3, RrC1116_p4, RrC11173_p1, RrC11176_p1, RrC11179_p1, RrC11181_p3, RrC11184_p1, RrC11186_p1, RrC11187_p1, RrC11188_p1, RrC1118_p5, RrC11195_p1, RrC11196_p2, RrC111_p1, RrC111_p2, RrC111_p3, RrC11200_p3, RrC1120_p2, RrC1120_p4, RrC11211_p2, RrC11217_p1, RrC11219_p1,
RrC1121_p6, RrC11220_p1, RrC11223_p1, RrC11233_p1, RrC1123_p1, RrC11246_p1, RrC11247_p1, RrC11249_p1, RrC11259_p2, RrC1125_p3, RrC1125_p4, RrC11260_p1, RrC11267_p1, RrC11267_p2, RrC11268_p1, RrC1126_p3, RrC1126_p4, RrC11272_p1, RrC11273_p1, RrC11275_p1, RrC1127_p3, RrC1127_p4, RrC1127_p6, RrC11280_p1, RrC11281_p1,
RrC11286_p1, RrC11287_p2, RrC11290_p1, RrC11296_p2, RrC11297_p1, RrC11299_p1, RrC1129_p1, RrC1129_p3, RrC1129_p4, RrC1129_p5, RrC112_p2, RrC1130_p2, RrC1130_p3, RrC11311_p1, RrC11311_p2, RrC11320_p4, RrC11322_p1, RrC11325_p1, RrC11327_p1, RrC11329_p1, RrC1132_p2, RrC11336_p1, RrC11340_p1, RrC11341_p1, RrC11345_p1,
RrC11347_p1, RrC11355_p1, RrC11355_p2, RrC1135_p2, RrC11361_p1, RrC11363_p2, RrC11369_p1, RrC1136_p8, RrC1136_p9, RrC11375_p2, RrC11381_p1, RrC11386_p2, RrC11388_p2, RrC1138_p5, RrC113_p2, RrC113_p3, RrC11405_p1, RrC1140_p1, RrC11410_p1, RrC11412_p1, RrC11417_p1, RrC11418_p1, RrC1141_p3, RrC11421_p1, RrC11422_p1,
RrC11425_p1, RrC11428_p1, RrC1142_p5, RrC11431_p1, RrC11444_p1, RrC11452_p1, RrC11452_p2, RrC11454_p1, RrC1145_p5, RrC1145_p6, RrC11474_p2, RrC11479_p1, RrC1147_p4, RrC11480_p1, RrC11485_p2, RrC1148_p2, RrC1148_p3, RrC1148_p6, RrC11490_p1, RrC11497_p2, RrC11499_p2, RrC1149_p5, RrC114_p5, RrC11501_p1, RrC11502_p1,
RrC11503_p1, RrC11509_p1, RrC1150_p3, RrC1151_p6, RrC11522_p1, RrC11524_p2, RrC11525_p1, RrC1152_p5, RrC11530_p2, RrC11536_p1, RrC11539_p1, RrC1153_p5, RrC1154_p2, RrC11550_p2, RrC11552_p1, RrC11552_p2, RrC11562_p2, RrC11567_p1, RrC1156_p1, RrC1156_p4, RrC11574_p1, RrC11576_p2, RrC11581_p1, RrC1158_p2, RrC11590_p2,
RrC11594_p1, RrC1159_p3, RrC115_p1, RrC115_p3, RrC11600_p1, RrC11606_p1, RrC1160_p2, RrC1161_p3, RrC1161_p6, RrC11623_p1, RrC11624_p1, RrC11627_p1, RrC11628_p3, RrC1162_p2, RrC11632_p1, RrC11635_p1, RrC1163_p1, RrC1163_p4, RrC11642_p1, RrC11646_p1, RrC1164_p3, RrC11655_p3, RrC1165_p3, RrC1165_p4, RrC11661_p1,
RrC11662_p1, RrC11683_p1, RrC11696_p2, RrC1169_p4, RrC116_p11, RrC116_p3, RrC116_p8, RrC11700_p3, RrC11708_p1, RrC11708_p2, RrC1170_p5, RrC11711_p1, RrC11718_p2, RrC1171_p1, RrC11723_p2, RrC11727_p1, RrC11728_p2, RrC11740_p1, RrC11748_p1, RrC1174_p5, RrC11751_p1, RrC11758_p1, RrC11759_p1, RrC1175_p1, RrC1175_p4,
RrC1176_p2, RrC11773_p1, RrC11778_p2, RrC1177_p1, RrC11784_p1, RrC1178_p2, RrC11792_p1, RrC11795_p2, RrC11797_p1, RrC1179_p2, RrC1179_p5, RrC1179_p6, RrC117_p10, RrC117_p9, RrC11807_p1, RrC11809_p1, RrC1180_p2, RrC1180_p5, RrC11812_p1, RrC11815_p1, RrC11827_p1, RrC11827_p3, RrC1182_p1, RrC1182_p2, RrC1183_p2,
RrC1183_p7, RrC11846_p1, RrC11846_p2, RrC1184_p4, RrC11852_p1, RrC11859_p1, RrC11868_p1, RrC1186_p4, RrC11876_p1, RrC1187_p2, RrC1187_p7, RrC11880_p1, RrC11884_p1, RrC1188_p1, RrC11892_p2, RrC11895_p1, RrC1189_p1, RrC1191_p3, RrC1192_p1, RrC1192_p2, RrC1192_p3, RrC1192_p4, RrC11930_p2, RrC11931_p1, RrC11937_p2,
RrC1193_p1, RrC1193_p3, RrC1193_p4, RrC11941_p2, RrC11942_p2, RrC11947_p2, RrC1194_p3, RrC11952_p1, RrC1196_p1, RrC1196_p4, RrC1197_p1, RrC11985_p1, RrC11985_p2, RrC1198_p1, RrC1198_p5, RrC1198_p6, RrC11994_p1, RrC1199_p6, RrC119_p3, RrC119_p4, RrC119_p8, RrC11_p1, RrC11_p20, RrC11_p7, RrC11_p9,
RrC12003_p1, RrC1200_p6, RrC12014_p1, RrC12015_p2, RrC12017_p1, RrC1201_p5, RrC12020_p2, RrC12030_p1, RrC12031_p1, RrC12039_p1, RrC1203_p1, RrC12050_p1, RrC12050_p2, RrC1205_p2, RrC12064_p1, RrC12067_p2, RrC12068_p2, RrC12073_p2, RrC12081_p1, RrC1208_p2, RrC12092_p1, RrC12096_p1, RrC120_p1, RrC120_p10, RrC12100_p1,
RrC12104_p2, RrC12106_p1, RrC12106_p2, RrC1210_p1, RrC1210_p2, RrC1210_p5, RrC12116_p2, RrC12117_p1, RrC12118_p1, RrC1211_p2, RrC12120_p1, RrC12120_p2, RrC12124_p3, RrC1212_p2, RrC12134_p1, RrC12145_p1, RrC12146_p1, RrC12147_p1, RrC12150_p1, RrC12150_p2, RrC12159_p1, RrC1216_p4, RrC12196_p2, RrC1219_p3, RrC121_p12,
RrC121_p5, RrC121_p7, RrC12202_p2, RrC12206_p1, RrC12209_p1, RrC1220_p5, RrC12214_p1, RrC1221_p1, RrC1222_p6, RrC12245_p1, RrC12247_p1, RrC12247_p2, RrC1225_p3, RrC1225_p5, RrC1225_p6, RrC1225_p7, RrC12265_p1, RrC1226_p2, RrC12278_p1, RrC12279_p1, RrC1227_p1, RrC1227_p2, RrC12281_p1, RrC12283_p1, RrC1228_p2,
RrC1228_p4, RrC12290_p1, RrC12298_p1, RrC1229_p2, RrC1229_p7, RrC122_p4, RrC12304_p1, RrC12308_p1, RrC12309_p1, RrC12309_p2, RrC1230_p4, RrC1230_p5, RrC12317_p1, RrC1231_p2, RrC1231_p4, RrC12321_p1, RrC12327_p1, RrC12329_p1, RrC12336_p1, RrC12348_p1, RrC1234_p4, RrC12351_p1, RrC12354_p1, RrC1235_p3, RrC12361_p1,
RrC12364_p1, RrC12365_p2, RrC1236_p2, RrC12371_p1, RrC12373_p1, RrC12378_p2, RrC12379_p1, RrC1238_p2, RrC12390_p1, RrC12398_p1, RrC123_p1, RrC123_p12, RrC123_p3, RrC1240_p1, RrC12410_p1, RrC12415_p1, RrC12419_p1, RrC12433_p1, RrC1243_p1, RrC1243_p4, RrC12445_p1, RrC12446_p1, RrC12446_p2, RrC12448_p1, RrC1244_p2,
RrC1244_p4, RrC1244_p5, RrC1244_p6, RrC12452_p1, RrC12455_p1, RrC12458_p1, RrC1245_p2, RrC1245_p4, RrC12462_p1, RrC12466_p3, RrC12469_p1, RrC1246_p1, RrC1246_p3, RrC12474_p1, RrC12481_p2, RrC12485_p2, RrC12493_p1, RrC1249_p3, RrC124_p1, RrC124_p7, RrC12503_p1, RrC12509_p2, RrC1250_p1, RrC12511_p2, RrC12521_p1,
RrC12523_p1, RrC12525_p1, RrC12528_p1, RrC1252_p2, RrC12530_p2, RrC12535_p1, RrC1255_p3, RrC1256_p4, RrC12571_p1, RrC12576_p1, RrC12576_p2, RrC1257_p4, RrC1257_p5, RrC12583_p1, RrC12586_p1, RrC12589_p1, RrC12592_p2, RrC125_p2, RrC12605_p1, RrC12609_p2, RrC1260_p2, RrC12611_p1, RrC12615_p1, RrC1261_p1, RrC1261_p3,
RrC12632_p1, RrC1263_p4, RrC12641_p1, RrC12645_p2, RrC1264_p1, RrC1264_p2, RrC12651_p1, RrC12662_p2, RrC12664_p1, RrC1266_p4, RrC12673_p1, RrC1267_p3, RrC1267_p5, RrC1267_p8, RrC1268_p1, RrC1268_p2, RrC12691_p2, RrC12692_p1, RrC1269_p4, RrC1269_p5, RrC126_p1, RrC126_p4, RrC126_p5, RrC126_p8, RrC126_p9,
RrC12709_p1, RrC12709_p2, RrC1270_p1, RrC12713_p1, RrC12715_p1, RrC12716_p1, RrC1272_p2, RrC1272_p6, RrC1273_p3, RrC12747_p1, RrC12749_p1, RrC1274_p1, RrC12761_p2, RrC12761_p3, RrC12778_p1, RrC1277_p1, RrC1277_p2, RrC12786_p2, RrC1278_p2, RrC12792_p1, RrC12794_p1, RrC1279_p2, RrC1279_p4, RrC1279_p5, RrC127_p11,
RrC127_p3, RrC127_p5, RrC127_p6, RrC127_p8, RrC127_p9, RrC12803_p3, RrC1280_p4, RrC1280_p6, RrC12812_p2, RrC12816_p1, RrC12817_p1, RrC1281_p5, RrC12822_p1, RrC12834_p1, RrC12838_p1, RrC1284_p2, RrC1284_p8, RrC1285_p1, RrC1285_p3, RrC1285_p4, RrC12862_p2, RrC12863_p1, RrC12879_p1, RrC1287_p4, RrC12888_p2,
RrC1288_p3, RrC1288_p4, RrC12897_p2, RrC128_p10, RrC128_p11, RrC128_p3, RrC128_p4, RrC12904_p1, RrC1290_p4, RrC12911_p1, RrC12914_p1, RrC12932_p2, RrC12943_p1, RrC12954_p1, RrC12960_p1, RrC12961_p1, RrC12972_p1, RrC12979_p2, RrC1297_p2, RrC12983_p1, RrC12987_p1, RrC12988_p1, RrC1298_p1, RrC1298_p3, RrC12991_p1,
RrC12992_p1, RrC12993_p1, RrC1299_p2, RrC1299_p3, RrC1299_p4, RrC12_p11, RrC12_p6, RrC13000_p1, RrC13000_p2, RrC13001_p1, RrC13007_p2, RrC13009_p1, RrC13029_p1, RrC1302_p2, RrC1302_p5, RrC13039_p1, RrC13051_p1, RrC13065_p1, RrC13066_p2, RrC13067_p1, RrC13069_p2, RrC13074_p1, RrC13077_p1, RrC1307_p5, RrC13082_p1,
RrC13083_p1, RrC13085_p2, RrC13092_p1, RrC130_p2, RrC130_p7, RrC130_p9, RrC13100_p1, RrC13103_p1, RrC13112_p1, RrC13112_p2, RrC13115_p1, RrC13118_p1, RrC1311_p1, RrC1311_p2, RrC13121_p2, RrC13123_p1, RrC13124_p1, RrC1312_p2, RrC1312_p3, RrC1312_p5, RrC1312_p6, RrC1313_p4, RrC1313_p5, RrC13145_p1, RrC13147_p1,
RrC13149_p2, RrC13154_p2, RrC13155_p1, RrC13156_p1, RrC1315_p2, RrC1315_p4, RrC13163_p1, RrC13169_p1, RrC1316_p1, RrC1316_p2, RrC13171_p1, RrC13177_p1, RrC1317_p1, RrC13189_p1, RrC1318_p2, RrC1318_p3, RrC1318_p4, RrC1319_p2, RrC131_p7, RrC131_p9, RrC13204_p1, RrC13205_p1, RrC13207_p3, RrC1320_p2, RrC1320_p3,
RrC1320_p6, RrC13219_p1, RrC1321_p2, RrC1321_p3, RrC1321_p4, RrC13220_p1, RrC13225_p2, RrC13231_p1, RrC13240_p1, RrC13242_p1, RrC13242_p2, RrC13245_p1, RrC13247_p1, RrC13251_p2, RrC13259_p1, RrC1325_p1, RrC1325_p2, RrC13261_p3, RrC13272_p1, RrC1327_p3, RrC1327_p4, RrC1328_p2, RrC1328_p6, RrC13297_p1, RrC13298_p1,
RrC132_p1, RrC132_p2, RrC132_p6, RrC13306_p1, RrC1331_p2, RrC13327_p1, RrC1332_p2, RrC1333_p2, RrC1333_p5, RrC13351_p1, RrC1336_p4, RrC1336_p6, RrC13374_p1, RrC1337_p1, RrC1337_p4, RrC1337_p6, RrC1338_p2, RrC1338_p3, RrC133_p1, RrC133_p4, RrC13402_p1, RrC13406_p1, RrC1340_p4, RrC13415_p1, RrC13416_p2,
RrC1341_p2, RrC13422_p1, RrC1342_p5, RrC1344_p2, RrC13451_p1, RrC13467_p1, RrC1346_p3, RrC1347_p2, RrC1347_p3, RrC13488_p1, RrC13490_p1, RrC13496_p2, RrC1349_p2, RrC1349_p4, RrC134_p7, RrC134_p9, RrC13508_p1, RrC13510_p1, RrC13519_p1, RrC1351_p1, RrC13528_p1, RrC1352_p2, RrC1352_p3, RrC13532_p1, RrC13534_p1,
RrC13536_p1, RrC1353_p1, RrC13540_p1, RrC13542_p1, RrC13544_p1, RrC13544_p2, RrC13547_p1, RrC13547_p3, RrC13548_p1, RrC13551_p2, RrC13557_p1, RrC1355_p3, RrC13563_p1, RrC13576_p1, RrC1358_p3, RrC13590_p1, RrC13592_p1, RrC1359_p2, RrC1359_p5, RrC135_p2, RrC135_p3, RrC135_p4, RrC13605_p1, RrC13608_p1, RrC13609_p1,
RrC13609_p2, RrC1360_p5, RrC13615_p1, RrC1361_p3, RrC13623_p1, RrC1362_p1, RrC1362_p3, RrC1362_p4, RrC1362_p5, RrC13632_p1, RrC13633_p1, RrC13638_p1, RrC1364_p1, RrC1364_p4, RrC1364_p5, RrC13653_p2, RrC13655_p1, RrC1365_p5, RrC13663_p1, RrC13667_p1, RrC13670_p1, RrC13680_p2, RrC13685_p1, RrC1368_p2, RrC13690_p1,
RrC13693_p1, RrC13694_p1, RrC13698_p1, RrC1369_p2, RrC136_p4, RrC136_p9, RrC13706_p1, RrC1370_p2, RrC1371_p1, RrC1371_p3, RrC13721_p1, RrC13725_p1, RrC1372_p1, RrC1372_p4, RrC1372_p6, RrC13736_p1, RrC1373_p1, RrC1373_p2, RrC1373_p4, RrC13746_p2, RrC13749_p1, RrC1374_p1, RrC13751_p1, RrC13752_p1, RrC13758_p1,
RrC13766_p1, RrC1376_p5, RrC1377_p1, RrC1377_p2, RrC1377_p5, RrC1377_p6, RrC1377_p7, RrC13789_p1, RrC1378_p3, RrC13797_p1, RrC137_p5, RrC137_p9, RrC13800_p1, RrC13808_p1, RrC13821_p1, RrC1382_p1, RrC1382_p3, RrC1382_p4, RrC1382_p5, RrC13832_p1, RrC13836_p1, RrC13839_p2, RrC1383_p5, RrC13846_p1, RrC13848_p1,
RrC1385_p1, RrC1385_p2, RrC13862_p2, RrC13874_p1, RrC1387_p5, RrC1387_p6, RrC13883_p1, RrC13891_p2, RrC1389_p1, RrC1389_p3, RrC138_p1, RrC138_p2, RrC138_p3, RrC13900_p2, RrC13907_p3, RrC13908_p1, RrC13920_p2, RrC13928_p1, RrC13930_p1, RrC13937_p1, RrC1393_p1, RrC13946_p1, RrC13959_p1, RrC1395_p4, RrC13960_p1,
RrC13963_p1, RrC13965_p1, RrC13969_p1, RrC1396_p2, RrC13979_p1, RrC13983_p2, RrC13987_p1, RrC139_p10, RrC139_p4, RrC139_p9, RrC13_p1, RrC13_p12, RrC13_p17, RrC13_p2, RrC13_p3, RrC13_p4, RrC13_p5, RrC13_p6, RrC13_p7, RrC13_p9, RrC14003_p1, RrC14011_p1, RrC14013_p1, RrC14015_p1, RrC14016_p1,
RrC14019_p1, RrC1401_p1, RrC14020_p1, RrC14021_p2, RrC1402_p2, RrC1402_p3, RrC14045_p2, RrC1404_p1, RrC14056_p1, RrC14061_p1, RrC14065_p2, RrC14069_p1, RrC1406_p4, RrC1406_p6, RrC14073_p1, RrC14077_p1, RrC1407_p1, RrC14080_p2, RrC14081_p1, RrC140_p1, RrC140_p8, RrC1410_p1, RrC14117_p2, RrC14120_p1, RrC14123_p1,
RrC14125_p1, RrC1412_p1, RrC14130_p1, RrC14134_p1, RrC1413_p1, RrC14141_p1, RrC14146_p1, RrC14146_p2, RrC14150_p1, RrC14161_p1, RrC14167_p1, RrC1416_p3, RrC1416_p4, RrC1416_p5, RrC1416_p6, RrC14172_p1, RrC14176_p2, RrC1417_p1, RrC1417_p2, RrC14181_p1, RrC14190_p1, RrC1419_p2, RrC1419_p4, RrC141_p1, RrC141_p10,
RrC14208_p1, RrC14212_p1, RrC14212_p2, RrC14238_p1, RrC14250_p1, RrC14255_p1, RrC14256_p1, RrC14263_p1, RrC14278_p1, RrC14285_p1, RrC14292_p2, RrC14294_p1, RrC14295_p1, RrC1429_p3, RrC142_p8, RrC14308_p1, RrC1430_p2, RrC14317_p1, RrC1431_p5, RrC14327_p1, RrC1432_p1, RrC1432_p2, RrC1432_p5, RrC14342_p2, RrC1434_p1,
RrC14350_p1, RrC14359_p1, RrC1435_p2, RrC14361_p1, RrC1437_p4, RrC1437_p6, RrC1438_p3, RrC14391_p1, RrC14397_p2, RrC14398_p1, RrC14398_p2, RrC14404_p1, RrC14406_p1, RrC14407_p1, RrC1440_p1, RrC1441_p3, RrC14433_p1, RrC14437_p2, RrC14437_p3, RrC14452_p1, RrC14452_p2, RrC1445_p3, RrC14460_p1, RrC1446_p4, RrC14470_p1,
RrC14481_p1, RrC14489_p2, RrC14491_p2, RrC14497_p1, RrC144_p1, RrC14505_p1, RrC14506_p1, RrC1450_p2, RrC1450_p3, RrC14514_p1, RrC14515_p1, RrC14519_p1, RrC1451_p2, RrC1451_p3, RrC14531_p1, RrC14538_p1, RrC14549_p2, RrC1454_p2, RrC1455_p3, RrC14562_p2, RrC14566_p1, RrC14567_p1, RrC14568_p1, RrC14579_p2, RrC1458_p1,
RrC14599_p1, RrC14605_p2, RrC1460_p1, RrC14617_p1, RrC14619_p2, RrC1461_p1, RrC1461_p2, RrC1462_p1, RrC1462_p2, RrC14631_p1, RrC14633_p1, RrC14634_p1, RrC14643_p1, RrC1464_p5, RrC14653_p1, RrC14654_p1, RrC1465_p6, RrC1466_p2, RrC14676_p1, RrC14683_p1, RrC14686_p1, RrC14686_p2, RrC14686_p3, RrC1468_p1, RrC14690_p1,
RrC14697_p2, RrC1469_p2, RrC146_p11, RrC146_p2, RrC146_p3, RrC146_p5, RrC1470_p2, RrC1470_p3, RrC14713_p1, RrC1471_p1, RrC14720_p1, RrC14725_p1, RrC14727_p1, RrC1472_p4, RrC1472_p5, RrC14738_p1, RrC1473_p3, RrC1473_p6, RrC14741_p2, RrC14744_p1, RrC14764_p1, RrC14765_p1, RrC14768_p1, RrC1476_p4, RrC1476_p6,
RrC14776_p1, RrC14784_p1, RrC147_p2, RrC147_p3, RrC147_p5, RrC14808_p2, RrC1481_p2, RrC1481_p4, RrC1482_p1, RrC1482_p3, RrC1482_p4, RrC14836_p1, RrC14844_p1, RrC1484_p2, RrC1485_p2, RrC1486_p3, RrC14875_p2, RrC1487_p1, RrC1487_p4, RrC14882_p2, RrC14882_p3, RrC14890_p1, RrC148_p2, RrC148_p8, RrC148_p9,
RrC14903_p2, RrC14904_p1, RrC14905_p1, RrC1490_p1, RrC1490_p7, RrC1491_p3, RrC1491_p5, RrC14922_p1, RrC14923_p1, RrC1492_p2, RrC14930_p2, RrC14934_p1, RrC1493_p3, RrC14951_p1, RrC14958_p1, RrC14964_p1, RrC14969_p1, RrC1496_p1, RrC1496_p3, RrC14979_p1, RrC1497_p2, RrC1497_p6, RrC14982_p1, RrC14983_p1, RrC14985_p1,
RrC1498_p2, RrC1498_p3, RrC14992_p1, RrC14997_p1, RrC1499_p1, RrC149_p10, RrC149_p3, RrC149_p6, RrC14_p1, RrC14_p12, RrC14_p14, RrC14_p16, RrC15004_p1, RrC15006_p1, RrC1500_p1, RrC15012_p1, RrC1501_p5, RrC15021_p1, RrC15022_p1, RrC15026_p1, RrC15028_p1, RrC15031_p2, RrC15034_p1, RrC15037_p1, RrC1504_p1,
RrC1504_p3, RrC15053_p2, RrC1505_p1, RrC1505_p3, RrC15064_p1, RrC15065_p1, RrC1506_p1, RrC15080_p1, RrC1508_p2, RrC1508_p5, RrC15098_p1, RrC1509_p1, RrC150_p5, RrC15109_p1, RrC1510_p2, RrC1510_p5, RrC1511_p1, RrC15123_p1, RrC1512_p1, RrC1513_p3, RrC1513_p5, RrC15151_p1, RrC15153_p1, RrC15157_p1, RrC1515_p3,
RrC15160_p1, RrC15162_p1, RrC15168_p1, RrC1516_p3, RrC1516_p7, RrC15172_p1, RrC15183_p1, RrC15188_p1, RrC15189_p1, RrC1518_p2, RrC1518_p5, RrC1518_p6, RrC1518_p9, RrC151_p2, RrC151_p9, RrC1520_p2, RrC1520_p3, RrC15217_p1, RrC15220_p1, RrC15237_p1, RrC1523_p3, RrC15242_p1, RrC15245_p2, RrC15250_p1, RrC15257_p1,
RrC15257_p2, RrC1525_p4, RrC15269_p1, RrC1526_p2, RrC1526_p4, RrC15274_p1, RrC15278_p1, RrC1527_p1, RrC1528_p1, RrC1528_p4, RrC1529_p3, RrC1529_p4, RrC1529_p5, RrC152_p3, RrC152_p8, RrC1530_p2, RrC15317_p1, RrC1531_p1, RrC1531_p5, RrC1532_p2, RrC1532_p4, RrC1532_p5, RrC1533_p1, RrC15345_p2, RrC15348_p1,
RrC1534_p3, RrC15355_p1, RrC15359_p1, RrC1535_p2, RrC1535_p3, RrC1535_p4, RrC15365_p1, RrC15369_p1, RrC1536_p2, RrC15373_p1, RrC1537_p1, RrC1537_p2, RrC1537_p4, RrC15380_p1, RrC15385_p1, RrC1538_p1, RrC1538_p2, RrC15390_p1, RrC15392_p1, RrC1539_p2, RrC15402_p2, RrC15405_p1, RrC1540_p1, RrC1540_p2, RrC1541_p5,
RrC1541_p6, RrC1542_p2, RrC15436_p1, RrC15445_p2, RrC1544_p3, RrC1544_p6, RrC15455_p1, RrC1545_p4, RrC1545_p6, RrC1545_p7, RrC15460_p1, RrC1548_p2, RrC1548_p5, RrC1548_p6, RrC15492_p2, RrC15496_p1, RrC1549_p1, RrC154_p4, RrC154_p6, RrC15509_p1, RrC15514_p1, RrC15515_p1, RrC15520_p2, RrC1552_p3, RrC1552_p5,
RrC1552_p7, RrC15532_p1, RrC1553_p2, RrC1553_p5, RrC1553_p6, RrC15544_p1, RrC15549_p2, RrC1554_p3, RrC1555_p3, RrC15563_p1, RrC15573_p1, RrC15577_p1, RrC15596_p2, RrC1559_p1, RrC1559_p2, RrC155_p1, RrC155_p3, RrC1560_p2, RrC1560_p5, RrC15618_p1, RrC1561_p3, RrC1561_p6, RrC1561_p7, RrC15621_p2, RrC15623_p1,
RrC15626_p2, RrC15648_p1, RrC1564_p2, RrC15650_p1, RrC15651_p1, RrC1565_p2, RrC15669_p2, RrC15670_p1, RrC1567_p3, RrC1568_p1, RrC1568_p2, RrC1568_p3, RrC15691_p1, RrC15695_p1, RrC156_p10, RrC156_p11, RrC156_p4, RrC156_p6, RrC1570_p1, RrC15713_p1, RrC1571_p2, RrC1571_p4, RrC15720_p1, RrC15725_p2, RrC15733_p1,
RrC15738_p1, RrC15746_p2, RrC1574_p2, RrC1574_p3, RrC15752_p1, RrC1575_p2, RrC15766_p1, RrC1576_p1, RrC1576_p2, RrC15775_p1, RrC15799_p1, RrC1579_p1, RrC157_p1, RrC157_p3, RrC157_p5, RrC15819_p1, RrC15841_p2, RrC1584_p4, RrC1586_p2, RrC1588_p3, RrC15895_p2, RrC15896_p1, RrC15898_p1, RrC1589_p4, RrC15903_p1,
RrC1590_p4, RrC15911_p1, RrC15916_p1, RrC15917_p1, RrC1591_p3, RrC15925_p1, RrC15927_p1, RrC1592_p1, RrC15937_p1, RrC15939_p1, RrC15944_p1, RrC15945_p1, RrC15946_p1, RrC15948_p1, RrC15949_p1, RrC1594_p2, RrC1594_p3, RrC15959_p1, RrC1595_p2, RrC1596_p1, RrC1596_p2, RrC15971_p1, RrC15978_p1, RrC15979_p1, RrC15980_p1,
RrC15983_p1, RrC15994_p1, RrC1599_p1, RrC159_p2, RrC159_p3, RrC159_p4, RrC16015_p1, RrC1602_p3, RrC1602_p5, RrC16032_p1, RrC16034_p1, RrC16048_p1, RrC16050_p1, RrC1605_p1, RrC1605_p2, RrC16062_p1, RrC16064_p1, RrC16064_p2, RrC1606_p1, RrC1606_p4, RrC16071_p2, RrC16079_p1, RrC1607_p4, RrC1607_p5, RrC1608_p1,
RrC16090_p1, RrC1609_p3, RrC1609_p4, RrC1609_p6, RrC1609_p8, RrC1609_p9, RrC160_p7, RrC16100_p1, RrC16108_p1, RrC16124_p1, RrC16127_p1, RrC1612_p1, RrC16131_p2, RrC16143_p1, RrC16145_p1, RrC16149_p1, RrC1615_p1, RrC1615_p5, RrC1616_p1, RrC1616_p2, RrC16177_p1, RrC16178_p1, RrC1617_p3, RrC1617_p4, RrC16180_p1,
RrC16188_p1, RrC16191_p1, RrC16193_p2, RrC161_p2, RrC161_p3, RrC16229_p1, RrC1622_p3, RrC16238_p1, RrC1623_p2, RrC16246_p1, RrC16249_p1, RrC1624_p1, RrC16258_p1, RrC1625_p2, RrC16275_p1, RrC1628_p3, RrC16295_p1, RrC1629_p1, RrC162_p2, RrC162_p5, RrC16300_p1, RrC16316_p1, RrC16331_p2, RrC16335_p1, RrC1633_p1,
RrC1633_p2, RrC1633_p3, RrC16341_p2, RrC16354_p2, RrC16357_p1, RrC1635_p1, RrC1636_p2, RrC1636_p3, RrC16370_p1, RrC16375_p1, RrC16380_p1, RrC16389_p2, RrC16395_p1, RrC16396_p1, RrC16398_p2, RrC1639_p1, RrC163_p4, RrC16406_p1, RrC1640_p2, RrC16413_p1, RrC1641_p1, RrC16422_p2, RrC16423_p1, RrC16423_p2, RrC1642_p2,
RrC1642_p3, RrC16440_p1, RrC16451_p1, RrC1645_p5, RrC1645_p6, RrC16461_p1, RrC16469_p1, RrC1646_p2, RrC16487_p1, RrC16487_p2, RrC16491_p2, RrC164_p4, RrC164_p6, RrC164_p7, RrC164_p9, RrC16507_p1, RrC1650_p3, RrC16511_p1, RrC16516_p1, RrC16519_p2, RrC1651_p4, RrC16522_p1, RrC16522_p2, RrC16523_p1, RrC16525_p1
